Urate degradation in Phreatobacter oligotrophus

Class: Purine metabolism. Proteins placed by automatic annotation (unreviewed entries).

Sub-pathway: (S)-allantoin from urate
Step 3 of 3: 2-oxo-4-hydroxy-4-carboxy-5-ureidoimidazoline decarboxylase (EC 4.1.1.97). Genes: C8P69_103430 (A0A2T4ZF27)
  5-hydroxy-2-oxo-4-ureido-2,5-dihydro-1H-imidazole-5-carboxylate + H(+) = (S)-allantoin + CO2 [RHEA:26301]
